# Sulfur Metabolism (Methanesulfonate) (SMP0441074)

Organism: Escherichia coli O55:H7 str. CB9615
Category: Metabolite Pathway / Metabolic

## Summary
The sulfur metabolism pathway starts in three possible ways. The first is the uptake of sulfate through an active transport reaction via a sulfate transport system containing an ATP-binding protein which hydrolyses ATP. Sulfate is converted by the sulfate adenylyltransferase enzymatic complex to adenosine phosphosulfate through the addition of adenine from a molecule of ATP, along with one phosphate group. Adenosine phosphosulfate is further converted to phoaphoadenosine phosphosulfate through an ATP hydrolysis and dehydrogenation reaction by the adenylyl-sulfate kinase. Phoaphoadenosine phosphosulfate is finally dehydrogenated and converted to sulfite by phosphoadenosine phosphosulfate reductase. This reaction requires magnesium, and adenosine 3',5'-diphosphate is the bi-product. A thioredoxin is also oxidized. Sulfite can also be produced from the dehydrogenation of cyanide along with the conversion of thiosulfate to thiocyanate by the thiosulfate sulfurtransferase enzymatic complex. Sulfite next undergoes a series of reactions that lead to the production of pyruvic acid, which is a precursor for pathways such as gluconeogenesis. The first reaction in this series is the conversion of sulfite to hydrogen sulfide through hygrogenation and the deoxygenation of sulfite to form a water molecule. The reaction is catalyzed by the sulfite reductase [NADPH] flavoprotein alpha and beta components. Siroheme, 4Fe-4S, flavin mononucleotide, and FAD function as cofactors or prosthetic groups. Hydrogen sulfide next undergoes dehydrogenation in a reversible reaction to form L-Cysteine and acetic acid, via the cysteine synthase complex and the coenzyme pyridoxal 5'-phosphate. L-Cysteine is dehydrogenated and converted to 2-aminoacrylic acid (a bronsted acid) and hydrogen sulfide(which may be reused) by a larger enzymatic complex composed of cysteine synthase A/B, protein malY, cystathionine-β-lyase, and tryptophanase, along with the coenzyme pyridoxal 5'-phosphate. 2-aminoacrylic acid isomerizes to 2-iminopropanoate, which along with a water molecule and a hydrogen ion is lastly converted to pyruvic acid and ammonium in a spontaneous fashion. The second possible initial starting point for sulfur metabolism is the import of taurine(an alternate sulfur source) into the cytoplasm via the taurine ABC transporter complex. Taurine, oxoglutaric acid, and oxygen are converted to sulfite by the alpha-ketoglutarate-dependent taurine dioxygenase. Carbon dioxide, succinic acid, and aminoacetaldehyde are bi-products of this reaction. Sulfite next enters pyruvic acid synthesis as already described. The third variant of sulfur metabolism starts with the import of an alkyl sulfate, in this case 1-butanesulfonate, into the cytoplasm via an aliphatic sulfonate ABC transporter complex which hydrolyses ATP. 1-butanesulfonate is dehydrogenated and along with oxygen is converted to sulfite and betaine aldehyde by the FMNH2-dependent alkanesulfonate monooxygenase enzyme. Water and flavin mononucleotide(which is used in a subsequent reaction as a prosthetic group) are also produced. Sulfite is next converted to pyruvic acid by the process already described.

## Proteins
Pyruvate dehydrogenase

## Genes in the diagram
tauA, tauC, tauB, cysD, cysN, cysC, glpE, pspE, sseA, MC68_22685, cysJ, cysI, malY, metC, cysM, cysK, tnaA, cysQ, cysH, tauD, ssuD, sbp, cysW, cysU, cysA, ssuA, ssuC, ssuB

## Compounds and other labels in the diagram
2-Aminoacrylic acid; 2-iminopropanoate; Acetic acid; Adenosine 3',5'-diphosphate; Adenosine diphosphate; Adenosine phosphosulfate; Adenosine triphosphate; Aminoacetaldehyde; Ammonium; Carbon dioxide; Cyanide; Flavin Mononucleotide; FMNH2; Hydrogen Ion; Hydrogen sulfide; L-Cysteine; methanesulfonate; NADP; NADPH; O-Acetylserine; oxidized thioredoxin ; Oxoglutaric acid; Oxygen; Phosphate; Phosphoadenosine phosphosulfate; Pyrophosphate; Pyruvic acid; reduced thioredoxin; Succinic acid; Sulfate; Sulfite; Taurine; Thiocyanate; Thiosulfate; Water; Betaine aldehyde

## Reactions among these elements
1. 2-Aminoacrylic acid => 2-iminopropanoate
2. 2-iminopropanoate + Water + Hydrogen Ion => Ammonium + Pyruvic acid

## References
PMID 2185135, PMID 1316900, PMID 9278503, PMID 16738553, PMID 1332767, PMID 8955387, PMID 3045764, PMID 1712397, PMID 9097039, PMID 14672665, PMID 7982894